DTDP-L-rhamnose biosynthesis in Candidatus Kinetoplastidibacterium crithidiae TCC036E

Class: Carbohydrate biosynthesis. Proteins placed by automatic annotation (unreviewed entries).

Member: dTDP-4-dehydrorhamnose 3,5-epimerase (EC 5.1.3.13). Genes: CDEE_0379 (M1M5K4)
  dTDP-4-dehydro-6-deoxy-alpha-D-glucose = dTDP-4-dehydro-beta-L-rhamnose [RHEA:16969]
Member: dTDP-4-dehydrorhamnose reductase (EC 1.1.1.133). Genes: CDEE_0380 (M1LTL6)
  dTDP-beta-L-rhamnose + NADP(+) = dTDP-4-dehydro-beta-L-rhamnose + NADPH + H(+) [RHEA:21796]
